A KEGG organism pathway
Organism: Bradyrhizobium oligotrophicum (Prokaryotes > Bacteria > Alphaproteobacteria > Bradyrhizobium)
Derived from the reference map by orthology, which does not show that the pathway is active here.

Reaction sequence 1 (genes listed for only part of it):
1) Chorismate <=> 4-Hydroxybenzoate. Reaction R01302. No gene is listed for this step.
2) 4-Hydroxybenzoate + all-trans-Polyprenyl diphosphate => 4-Hydroxy-3-polyprenylbenzoate. all-trans-Polyprenyl diphosphate + 4-Hydroxybenzoate <=> 4-Hydroxy-3-polyprenylbenzoate + Diphosphate (R05000, EC 2.5.1.39). Catalysed by 4-hydroxybenzoate polyprenyltransferase: S58_62890.
3) 4-Hydroxy-3-polyprenylbenzoate => 2-Polyprenylphenol. 2-Polyprenylphenol + CO2 <=> 4-Hydroxy-3-polyprenylbenzoate (R04985, EC 4.1.1.98). Catalysed by 4-hydroxy-3-polyprenylbenzoate decarboxylase: S58_68280; flavin prenyltransferase: S58_68290.
4) 2-Polyprenylphenol => 2-Polyprenyl-6-hydroxyphenol. 2-Polyprenylphenol + Prephenate + Acceptor <=> 2-Polyprenyl-6-hydroxyphenol + Phenylpyruvate + CO2 + Reduced acceptor (R13439, EC 1.97.1.15). Catalysed by 2-(all-trans-polyprenyl)phenol 6-hydroxylase (prephenate) UbiU: S58_68260; 2-(all-trans-polyprenyl)phenol 6-hydroxylase (prephenate) UbiV: S58_68250.
5) 2-Polyprenyl-6-hydroxyphenol => 2-Polyprenyl-6-methoxyphenol. 2-Polyprenyl-6-hydroxyphenol + S-Adenosyl-L-methionine <=> 2-Polyprenyl-6-methoxyphenol + S-Adenosyl-L-homocysteine (R08769, EC 2.1.1.222). Catalysed by 2-polyprenyl-6-hydroxyphenyl methylase / 3-demethylubiquinone-9 3-methyltransferase: S58_70680.
6) 2-Polyprenyl-6-methoxyphenol => 2-Methoxy-6-all-trans-polyprenyl-1,4-benzoquinol. 2-Polyprenyl-6-methoxyphenol + Prephenate + Acceptor <=> 2-Methoxy-6-all-trans-polyprenyl-1,4-benzoquinol + Phenylpyruvate + CO2 + Reduced acceptor (R13440, EC 1.97.1.15). Catalysed by 2-(all-trans-polyprenyl)phenol 6-hydroxylase (prephenate) UbiU: S58_68260; 2-(all-trans-polyprenyl)phenol 6-hydroxylase (prephenate) UbiV: S58_68250.
7) 2-Methoxy-6-all-trans-polyprenyl-1,4-benzoquinol => 5-Methoxy-2-methyl-3-(all-trans-polyprenyl)benzene-1,4-diol. S-Adenosyl-L-methionine + 2-Methoxy-6-all-trans-polyprenyl-1,4-benzoquinol <=> S-Adenosyl-L-homocysteine + 5-Methoxy-2-methyl-3-(all-trans-polyprenyl)benzene-1,4-diol (R09737, EC 2.1.1.201). Catalysed by demethylmenaquinone methyltransferase / 2-methoxy-6-polyprenyl-1,4-benzoquinol methylase: ubiE (S58_00820).
8) 5-Methoxy-2-methyl-3-(all-trans-polyprenyl)benzene-1,4-diol => 3-Demethylubiquinol. 5-Methoxy-2-methyl-3-(all-trans-polyprenyl)benzene-1,4-diol + Prephenate + Acceptor <=> 3-Demethylubiquinol + Phenylpyruvate + CO2 + Reduced acceptor (R13441, EC 1.97.1.15). Catalysed by 2-(all-trans-polyprenyl)phenol 6-hydroxylase (prephenate) UbiU: S58_68260; 2-(all-trans-polyprenyl)phenol 6-hydroxylase (prephenate) UbiV: S58_68250.
9) 3-Demethylubiquinol => Ubiquinol. S-Adenosyl-L-methionine + 3-Demethylubiquinol <=> S-Adenosyl-L-homocysteine + Ubiquinol (R12657, EC 2.1.1.64). Catalysed by 2-polyprenyl-6-hydroxyphenyl methylase / 3-demethylubiquinone-9 3-methyltransferase: S58_70680.

Further reactions:
- Demethylmenaquinol => Menaquinol. Demethylmenaquinol + S-Adenosyl-L-methionine <=> Menaquinol + S-Adenosyl-L-homocysteine (R09736, EC 2.1.1.163). Catalysed by demethylmenaquinone methyltransferase / 2-methoxy-6-polyprenyl-1,4-benzoquinol methylase: ubiE.
- 2-Polyprenyl-6-methoxyphenol => 2-Methoxy-6-all-trans-polyprenyl-1,4-benzoquinol. 2-Polyprenyl-6-methoxyphenol + Oxygen <=> 2-Methoxy-6-all-trans-polyprenyl-1,4-benzoquinol + H2O (R12658, EC 1.14.13.-). Catalysed by 2-octaprenyl-6-methoxyphenol hydroxylase: S58_03170, S58_38280.
- Phylloquinone => Phylloquinol. Phylloquinone + NADH + H+ <=> Phylloquinol + NAD+ (R03816, EC 1.6.5.2). Catalysed by NAD(P)H dehydrogenase (quinone): S58_20170; NAD(P)H dehydrogenase (quinone): S58_63330.
- Menaquinone => Menaquinol. Menaquinone + H+ + NADH <=> Menaquinol + NAD+ (R02964, EC 1.6.5.2). Catalysed by NAD(P)H dehydrogenase (quinone): S58_20170; NAD(P)H dehydrogenase (quinone): S58_63330.
- 3-(4-Hydroxyphenyl)pyruvate => Homogentisate. 3-(4-Hydroxyphenyl)pyruvate + Oxygen <=> Homogentisate + CO2 (R02521, EC 1.13.11.27). Catalysed by 4-hydroxyphenylpyruvate dioxygenase: S58_05320.
- 4-Hydroxybenzoyl-CoA => 4-Hydroxybenzoate. 4-Hydroxybenzoyl-CoA + H2O <=> 4-Hydroxybenzoate + CoA (R01301, EC 3.1.2.23). Catalysed by 4-hydroxybenzoyl-CoA thioesterase: S58_66640.
- 2-Polyprenyl-6-methoxyphenol + Oxygen <=> 2-Polyprenyl-6-methoxy-1,4-benzoquinone + H2O (R08773, EC 1.14.13.-). Catalysed by 2-octaprenyl-6-methoxyphenol hydroxylase: S58_03170, S58_38280.
- 2-Polyprenyl-6-methoxy-1,4-benzoquinone + S-Adenosyl-L-methionine <=> 2-Polyprenyl-3-methyl-6-methoxy-1,4-benzoquinone + S-Adenosyl-L-homocysteine (R08774). Catalysed by demethylmenaquinone methyltransferase / 2-methoxy-6-polyprenyl-1,4-benzoquinol methylase: ubiE.

Other genes on the map:
- S58_68270: conserved hypothetical protein [K24843]

Name of this pathway: Ubiquinone and other terpenoid-quinone biosynthesis - Bradyrhizobium oligotrophicum
KEGG pathway aol00130
Class: Metabolism > Metabolism of cofactors and vitamins
